A KEGG organism pathway
Organism: Cupriavidus nantongensis (Prokaryotes > Bacteria > Betaproteobacteria > Cupriavidus)
Derived from the reference map by orthology, which does not show that the pathway is active here.

[Reactions]
UDP-glucose => UDP-glucuronate. UDP-glucose + H2O + 2 NAD+ <=> UDP-glucuronate + 2 NADH + 2 H+ (R00286, EC 1.1.1.22). Catalysed by UDPglucose 6-dehydrogenase: A2G96_05115.
L-Gulonate <=> L-Gulono-1,4-lactone. L-Gulono-1,4-lactone + H2O <=> L-Gulonate (R02933, EC 3.1.1.17). Catalysed by gluconolactonase: A2G96_22095, A2G96_28990.
D-Glucuronolactone <=> D-Glucarate. D-Glucuronolactone + NAD+ + 2 H2O <=> D-Glucarate + NADH + H+ (R02957, EC 1.2.1.3). Catalysed by aldehyde dehydrogenase (NAD+): A2G96_25720, A2G96_04855, A2G96_11340, A2G96_12310.
D-Glucarate <=> 5-Dehydro-4-deoxy-D-glucarate. D-Glucarate <=> 5-Dehydro-4-deoxy-D-glucarate + H2O (R02752, EC 4.2.1.40). Catalysed by glucarate dehydratase: gudD (A2G96_31740).
5-Dehydro-4-deoxy-D-glucarate <=> 2,5-Dioxopentanoate. 5-Dehydro-4-deoxy-D-glucarate <=> 2,5-Dioxopentanoate + H2O + CO2 (R02279, EC 4.2.1.41). Catalysed by 5-dehydro-4-deoxyglucarate dehydratase: A2G96_31760.
2,5-Dioxopentanoate <=> 2-Oxoglutarate. 2,5-Dioxopentanoate + NADP+ + H2O <=> 2-Oxoglutarate + NADPH + H+ (R00264, EC 1.2.1.26, 1.2.1.3). Catalysed by aldehyde dehydrogenase (NAD+): A2G96_25720, A2G96_04855, A2G96_11340, A2G96_12310; 2,5-dioxopentanoate dehydrogenase: A2G96_21655, A2G96_31755.
D-Glucarate <=> 2-Dehydro-3-deoxy-D-glucarate. D-Glucarate <=> 2-Dehydro-3-deoxy-D-glucarate + H2O (R08056, EC 4.2.1.40). Catalysed by glucarate dehydratase: gudD.
L-Lyxonate => 2-Dehydro-3-deoxy-L-arabinonate. L-Lyxonate <=> 2-Dehydro-3-deoxy-L-arabinonate + H2O (R12761, EC 4.2.1.176). Catalysed by L-lyxonate dehydratase: A2G96_21680.
2-Dehydro-3-deoxy-L-arabinonate <=> 2,5-Dioxopentanoate. 2-Dehydro-3-deoxy-L-arabinonate <=> 2,5-Dioxopentanoate + H2O (R02278, EC 4.2.1.43). Catalysed by 2-keto-3-deoxy-L-arabinonate dehydratase: A2G96_21660.
L-Arabinonate <=> 2-Dehydro-3-deoxy-L-arabinonate. L-Arabinonate <=> 2-Dehydro-3-deoxy-L-arabinonate + H2O (R02522, EC 4.2.1.25). Catalysed by L-arabonate dehydrase: A2G96_21690.
D-Galactarate <=> 5-Dehydro-4-deoxy-D-glucarate. D-Galactarate <=> 5-Dehydro-4-deoxy-D-glucarate + H2O (R05608, EC 4.2.1.42). Catalysed by galactarate dehydratase: garD (A2G96_27900).

This pathway is Ascorbate and aldarate metabolism - Cupriavidus nantongensis.
KEGG pathway cnan00053
Class: Metabolism > Carbohydrate metabolism
